Organism: Jacana jacana. Proteins placed by automatic annotation (unreviewed entries).

Other members. Genes: Th (JACJAC_R12932, A0A7L2YF79)

Pathway: dopamine biosynthesis (catecholamine biosynthesis) in Jacana jacana.
